UDP-alpha-D-glucuronate biosynthesis in Pseudidiomarina tainanensis

Class: Nucleotide-sugar biosynthesis. Proteins placed by automatic annotation (unreviewed entries).

Sub-pathway: UDP-alpha-D-glucuronate from UDP-alpha-D-glucose
Step 1 of 1: UDP-glucose 6-dehydrogenase (EC 1.1.1.22). Genes: SAMN04488070_1162 (A0A1I6GSM5), DET45_11545 (A0A317Q2X3)
  UDP-alpha-D-glucose + 2 NAD(+) + H2O = UDP-alpha-D-glucuronate + 2 NADH + 3 H(+) [RHEA:23596]
